Pathway: Polycomb repressive complex - Anastrepha ludens (Mexican fruit fly)
KEGG pathway alud03083
Organism: Anastrepha ludens (Mexican fruit fly) (Eukaryotes > Animals > Insects > Diptera)
Genes are placed on KEGG's reference pathway by orthology. The organism may not use every step.
Class: Genetic Information Processing > Chromosome

## Genes
E(z) (128861328): histone-lysine N-methyltransferase E(z) isoform X1 [K11430; EC 2.1.1.356]
128862863: polycomb protein esc [K11462]
escl (128864519): polycomb protein esc [K11462]
Su(z)12 (128860961): polycomb protein Su(z)12 isoform X1 [K11463]
Caf1-55 (128868568): chromatin assembly factor 1 p55 subunit [K10752]
Jarid2 (128859976): serine-rich adhesin for platelets isoform X1 [K11478]
calypso (128867810): ubiquitin carboxyl-terminal hydrolase calypso [K08588; EC 3.4.19.12]
sxc (128867826): UDP-N-acetylglucosamine--peptide N-acetylglucosaminyltransferase 110 kDa subunit [K09667; EC 2.4.1.255]
128869167: host cell factor-like isoform X1 [K14966]
128870496: polycomb protein PHO-like [K09201]
FoxK (128861015): forkhead box protein K1 isoform X1 [K09404]
Sce (128854783): E3 ubiquitin-protein ligase RING1 isoform X1 [K10695; EC 2.3.2.27]
128857127: polyhomeotic-proximal chromatin protein [K11456]
Scm (128864231): polycomb protein Scm [K11461]
Sfmbt (128864962): polycomb protein Sfmbt isoform X1 [K26269]
aurB (128863145): aurora kinase B [K11479; EC 2.7.11.1]
eff (128871958): ubiquitin-conjugating enzyme E2-17 kDa [K06689; EC 2.3.2.23]
Usp16-45 (128858625): ubiquitin carboxyl-terminal hydrolase 45 [K11844; EC 3.4.19.12]
RYBP (128868469): YY1-associated factor 2 [K11468]
Kdm2 (128865106): jmjC domain-containing histone demethylation protein 1 isoform X1 [K10276; EC 1.14.11.27]
128856266: uncharacterized protein LOC128856266 [K03094]
SkpA (128856267): S-phase kinase-associated protein 1 [K03094]
Usp7 (128858498): ubiquitin carboxyl-terminal hydrolase 7 [K11838; EC 3.4.19.12]
l(3)73Ah (128859692): polycomb group RING finger protein 3 [K11488]
CkIIbeta (128858176): casein kinase II subunit beta isoform X1 [K03115]
wap (128857982): DDB1- and CUL4-associated factor 7 [K11805]
128858174: testis-expressed protein 10 [K14827]
nej (128858199): histone lysine acetyltransferase CREBBP [K04498; EC 2.3.1.48]
Dp (128866125): transcription factor Dp [K04683]
Max (128860417): protein max [K04453]
l(3)mbt (128871612): uncharacterized protein LOC128871612 isoform X1 [K24387]
HP1c (128855870): chromobox protein homolog 3 [K11586]
wds (128859335): protein will die slowly [K14963]
HDAC1 (128861376): histone deacetylase HDAC1 [K06067; EC 3.5.1.98]
